Ligand: LGALS8
Organism: Equus caballus

Receptors in cell-cell communication lists:
ALCAM: listed by ConnectomeDB2025; inferred from the human pair; PMID 20876211
ITGA3: listed by ConnectomeDB2025; inferred from the human pair; PMID 10852818
ITGA6: listed by ConnectomeDB2025; inferred from the human pair; PMID 10852818
ITGB1: listed by ConnectomeDB2025; inferred from the human pair; PMID 10852818
LOC100054321: listed by ConnectomeDB2025; inferred from the human pair; PMID 38232701
PDPN: listed by ConnectomeDB2025; inferred from the human pair; PMID 19268462